# Vesicle trafficking > multi-pathway trafficking regulation

Organism: Manihot esculenta
Source: MapMan bin assignment (MapMan store resource 540)

Vesicle trafficking > multi-pathway trafficking regulation > clathrin coated vesicle (CCV) machinery (82):
LOC110628458 LOC110617623 LOC110601357 LOC110609648 LOC110615490 LOC110631279 LOC110614968 LOC110625822 LOC110602278 LOC110629426 manes.02g114700 LOC110601938 LOC110603681 LOC110625767 LOC110626630 LOC110609305 LOC110601769 LOC110626769 LOC110630406 LOC110605166 LOC110600845 LOC110624465 LOC110605968 LOC110604434 LOC110630106
LOC110618053 LOC110608952 LOC110603844 LOC110624905 LOC110620208 LOC110603404 LOC110625018 LOC110604386 LOC110606672 LOC110610984 LOC110615320 LOC110601851 LOC110627692 LOC110608898 manes.s034300 LOC110626303 LOC110605652 LOC110601432 LOC110612887 LOC110630449 LOC110628319 LOC110609017 LOC110617816 LOC110603552 LOC110611909
LOC110615553 LOC110612925 LOC110614432 LOC110606136 LOC110609390 LOC110618441 LOC110606376 LOC110622054 LOC110609440 LOC110606020 LOC110604691 LOC110613418 LOC110612844 LOC110610517 LOC110613389 LOC110627562 LOC110630797 LOC110603205 LOC110599922 LOC110599971 LOC110606995 LOC110600822 LOC110610714 LOC110631322 LOC110608694
LOC110604360 LOC110611439 LOC110612816 LOC110611035 LOC110602502 LOC110619337 LOC110619409

Vesicle trafficking > multi-pathway trafficking regulation > vesicle tethering (164):
LOC110613771, LOC110619284, LOC110615539, LOC110614254, LOC110620162, LOC110602734, LOC110605213, LOC110617291, LOC110608257, LOC110611652, LOC110609819, LOC110620425, LOC110600324, LOC110605884, LOC110611217, LOC110601303, LOC110624612, LOC110600287, LOC110618579, manes.08g058900, LOC110624892, LOC110626601, manes.03g070100, LOC110613628, LOC110629716,
LOC110603928, manes.s108500, LOC110617288, LOC110601160, LOC110626430, LOC110626392, LOC110601797, LOC110620720, LOC110603243, LOC110624815, LOC110621995, LOC110610469, LOC110623892, LOC110617021, LOC110619640, LOC110609242, LOC110623884, LOC110629523, LOC110625321, LOC110620518, LOC110619780, LOC110620760, LOC110613595, LOC110628834, LOC110612198,
LOC110614059, LOC110615614, LOC110601437, LOC110626519, LOC110628983, manes.12g060800, LOC110626803, manes.s093800, LOC110610513, LOC110602320, LOC110630524, LOC110604649, LOC110613471, LOC110629538, LOC110610996, LOC110619405, manes.s030800, LOC110602259, LOC110619164, LOC110614062, LOC110612945, LOC110622433, LOC110619299, LOC110626590, LOC110619260,
LOC110603520, LOC110625915, LOC110600376, LOC110615023, LOC110618521, LOC110609460, manes.02g185500, LOC110627887, LOC110628004, LOC110603848, LOC110615201, LOC110625572, LOC110605148, LOC110616322, LOC110630432, LOC110622258, LOC110628549, LOC110612083, LOC110626588, LOC110623963, LOC110604998, LOC110611302, LOC110609086, LOC110606736, manes.14g142500,
manes.16g052400, LOC110628771, LOC110605903, LOC110630783, LOC110609676, LOC110613916, LOC110618110, LOC110623885, LOC110616288, LOC110622504, manes.11g096800, manes.04g048100, LOC110603908, LOC110608597, LOC110615986, LOC110630309, LOC110631407, LOC110613071, LOC110624574, LOC110604424, LOC110627929, LOC110630395, LOC110619215, manes.13g071200, LOC110625652,
LOC110624131, LOC110629155, LOC110620877, LOC110628825, LOC110618235, LOC110613741, LOC110628239, LOC110622783, LOC110613522, LOC110602630, LOC110603882, LOC110613228, LOC110629044, LOC110626842, LOC110626529, LOC110628209, LOC110599663, manes.07g040800, LOC110627931, LOC110622574, LOC110613408, LOC110626365, LOC110623805, LOC110627539, LOC110609661,
LOC110618928, LOC110605177, LOC110625952, LOC110612891, LOC110617495, LOC110609023, LOC110618514, LOC110615565, manes.03g124000, LOC110610541, manes.10g024600, LOC110600894, manes.16g123100, LOC110629627

Vesicle trafficking > multi-pathway trafficking regulation > target membrane fusion (79):
- LOC110599893 (vesicle transport v-SNARE 13)
- LOC110600182 (VAMP-like protein YKT61)
- LOC110600378 (SNAP25 homologous protein SNAP33)
- LOC110600382 (25.3 kDa vesicle transport protein)
- LOC110601732 (bet1-like SNARE 1-1)
- LOC110602019 (phytolongin Phyl2.2)
- LOC110602275 (syntaxin-52)
- LOC110602396 (vesicle-associated membrane protein 724)
- LOC110602832 (syntaxin-124)
- LOC110603743 (vesicle-fusing ATPase)
- LOC110604017 (vesicle-associated membrane protein 711)
- LOC110604157 (syntaxin-32)
- LOC110604376 (syntaxin-22)
- LOC110604472 (vesicle-fusing ATPase)
- LOC110604912 (vesicle transport v-SNARE 13)
- LOC110606031 (bet1-like protein At4g14600)
- LOC110606579 (vacuolar protein sorting-associated protein 45 homolog)
- LOC110607004 (phytolongin Phyl1.1)
- LOC110609034 (bet1-like protein At4g14600)
- LOC110609652 (vacuolar protein sorting-associated protein 45 homolog)
- LOC110609749 (syntaxin-binding protein 5)
- LOC110609944 (phytolongin Phyl2.2)
- LOC110610685 (vesicle-associated membrane protein 711)
- LOC110610793 (vesicle-associated membrane protein 724)
- LOC110610955 (bet1-like SNARE 1-1)
- LOC110611080 (novel plant SNARE 13)
- LOC110611241 (uncharacterized LOC110611241)
- LOC110612181 (putative vesicle-associated membrane protein 726)
- LOC110612302 (bet1-like SNARE 1-1)
- LOC110612365 (syntaxin-52)
- LOC110612726 (syntaxin-72)
- LOC110612783 (Golgi SNAP receptor complex member 1-1)
- LOC110612902 (syntaxin-22)
- LOC110612929 (syntaxin-42)
- LOC110613681 (25.3 kDa vesicle transport protein)
- LOC110613719 (vesicle-associated membrane protein 714)
- LOC110614437 (bet1-like SNARE 1-1)
- LOC110614575 (vesicle transport v-SNARE 12)
- LOC110614627 (syntaxin-71)
- LOC110615895 (syntaxin-112)
- LOC110616005 (putative SNAP25 homologous protein SNAP30)
- LOC110616421 (Golgi SNAP receptor complex member 1-2)
- LOC110616702 (SNAP25 homologous protein SNAP33)
- LOC110618207 (VAMP-like protein YKT61)
- LOC110618469 (alpha-soluble NSF attachment protein 2)
- LOC110619865 (syntaxin-31)
- LOC110620119 (syntaxin-71)
- LOC110620174 (syntaxin-132)
- LOC110620421 (syntaxin-121)
- LOC110620459 (syntaxin-61)
- LOC110621044 (uncharacterized LOC110621044)
- LOC110621088 (syntaxin-related protein KNOLLE)
- LOC110621935 (syntaxin-43)
- LOC110622853 (syntaxin-related protein KNOLLE)
- LOC110623103 (syntaxin-22)
- LOC110623470 (syntaxin-121)
- LOC110623533 (syntaxin-132)
- LOC110623754 (syntaxin-61)
- LOC110623807 (membrin-11)
- LOC110624780 (uncharacterized LOC110624780)
- LOC110625081 (vesicle-associated membrane protein 727)
- LOC110625230 (alpha-soluble NSF attachment protein 2)
- LOC110625285 (vesicle transport v-SNARE 12)
- LOC110625347 (syntaxin-81)
- LOC110625498 (syntaxin-112)
- LOC110625752 (Golgi SNAP receptor complex member 1-1)
- LOC110627159 (vesicle-associated membrane protein 714)
- LOC110627207 (25.3 kDa vesicle transport protein)
- LOC110627684 (syntaxin-132)
- LOC110628342 (nucleoprotein TPR)
- LOC110630260 (vesicle-associated membrane protein 722)
- LOC110631156 (vesicle transport v-SNARE 11)
- manes.04g052700
- manes.04g125400
- manes.08g065200
- manes.11g093100
- manes.12g041400
- manes.17g024100
- manes.s016300

Identifier: 22.5
Parent bin: Vesicle trafficking
Child terms with annotated genes: Vesicle trafficking > multi-pathway trafficking regulation > clathrin coated vesicle (CCV) machinery (82); Vesicle trafficking > multi-pathway trafficking regulation > vesicle tethering (164); Vesicle trafficking > multi-pathway trafficking regulation > target membrane fusion (79)
